Organism: Desulforapulum autotrophicum HRM2. Proteins placed by automatic annotation (unreviewed entries).

Member: dTDP-4-dehydrorhamnose 3,5-epimerase (EC 5.1.3.13). Genes: rfbC1 (HRM2_25240, C0QGW9), rfbC2 (HRM2_25270, C0QGX2)
  dTDP-4-dehydro-6-deoxy-alpha-D-glucose = dTDP-4-dehydro-beta-L-rhamnose [RHEA:16969]
Member: dTDP-4-dehydrorhamnose reductase (EC 1.1.1.133). Genes: rfbD (HRM2_21640, C0QDJ8)
  dTDP-beta-L-rhamnose + NADP(+) = dTDP-4-dehydro-beta-L-rhamnose + NADPH + H(+) [RHEA:21796]

Pathway: dTDP-L-rhamnose biosynthesis (carbohydrate biosynthesis) in Desulforapulum autotrophicum HRM2.
